Organism: Flexibacter flexilis DSM 6793. Proteins placed by automatic annotation (unreviewed entries).

Member: N-acetylmuramic acid 6-phosphate etherase (EC 4.2.1.126). Genes: murQ (SAMN05421780_1084, A0A1I1L6I1)
  N-acetyl-D-muramate 6-phosphate + H2O = N-acetyl-D-glucosamine 6-phosphate + (R)-lactate [RHEA:26410]

Pathway: N-acetylmuramate degradation (amino-sugar metabolism) in Flexibacter flexilis DSM 6793.
